# Lipid metabolism > lipid degradation > sphingolipid degradation

Organism: Micromonas commoda
Source: MapMan bin assignment (PLAZA 5.0)

Lipid metabolism > lipid degradation > sphingolipid degradation > glucosylceramidase (GCD) (1):
- MCO11G227

Lipid metabolism > lipid degradation > sphingolipid degradation > sphingosine kinase (1):
- MCO02G016

Lipid metabolism > lipid degradation > sphingolipid degradation > sphingosine-1-phosphate lyase (1):
MCO01G158

Identifier: 5.7.5
Parent bin: Lipid metabolism > lipid degradation
Child terms with annotated genes: Lipid metabolism > lipid degradation > sphingolipid degradation > glucosylceramidase (GCD) (1); Lipid metabolism > lipid degradation > sphingolipid degradation > sphingosine kinase (1); Lipid metabolism > lipid degradation > sphingolipid degradation > sphingosine-1-phosphate lyase (1)
